Acetyl-CoA biosynthesis in Liquorilactobacillus ghanensis DSM 18630

Class: Metabolic intermediate biosynthesis. Proteins placed by automatic annotation (unreviewed entries).

Sub-pathway: acetyl-CoA from acetate
Step 1 of 2: acetate kinase (EC 2.7.2.1). Genes: ackA (FC89_GL002349, A0A0R1VGK8), ackA (FC89_GL001865, A0A0R1VQF3), ackA (FC89_GL000256, A0A0R1VVB1), ackA (FC89_GL001189, A0A0R1VX77), ackA (FC89_GL002086, A0A0R1VY33)
  acetate + ATP = acetyl phosphate + ADP [RHEA:11352]
